stearate biosynthesis III (fungi) in Microchloropsis gaditana
Subsystem of 16bestgem Nannochloropsis gaditana, a genome-scale metabolic model of Microchloropsis gaditana. It holds 6 reactions and 3 genes.

1. Hexadecanoyl-[acyl-carrier-protein]:malonyl-[acyl-carrier-protein]  C-acyltransferase (RXN3O-1803)
   a palmitoyl-[acp domain within a fatty acid synthase] + malonyl-CoA + H+ → a 3-oxooctadecanoyl-[acp domain within a fatty acid synthase] + CO2 + CoA  (cytosol)
   Genes: (Naga_100120g10) or (Naga_100099g7)

2. RXN-20769
   a 3-oxooctadecanoyl-[acp domain within a fatty acid synthase] + NADPH + H+ → a (3R)-3-hydroxyoctadecanoyl-[acp domain within a fatty acid synthase] + NADP+  (cytosol)
   Genes: (Naga_100120g10) or (Naga_100099g7)

3. RXN-20770
   a (3R)-3-hydroxyoctadecanoyl-[acp domain within a fatty acid synthase] → a (2E)-octadec-2-enoyl-[acp domain within a fatty acid synthase] + H2O  (cytosol)
   Genes: (Naga_100120g10) or (Naga_100099g7)

4. Enoyl-[acyl-carrier-protein] reductase [NADH] (RXN3O-5293)
   a (2E)-octadec-2-enoyl-[acp domain within a fatty acid synthase] + NADPH + H+ → a stearoyl-[acp domain within a fatty acid synthase] + NADP+  (cytosol)
   Genes: (Naga_100120g10) or (Naga_100099g7)

5. RXN3O-5304
   a stearoyl-[acp domain within a fatty acid synthase] + CoA → stearoyl-CoA + an [acyl carrier protein] domain within a fatty acid synthase  (cytosol)
   Genes: (Naga_100120g10) or (Naga_100099g7)

6. fatty-acid-CoA thioesterase (octadecanoate) (RXN-9624)
   stearoyl-CoA + H2O → H+ + stearate + CoA  (cytosol)
   Genes: Naga_100219g2

Genes: Naga_100120g10, Naga_100099g7, Naga_100219g2